# Phosphonate and phosphinate metabolism - Paracidovorax avenae
KEGG pathway aaa00440
Organism: Paracidovorax avenae (Prokaryotes > Bacteria > Betaproteobacteria > Paracidovorax)
Genes are placed on KEGG's reference pathway by orthology. The organism may not use every step.
Class: Metabolism > Metabolism of other amino acids

[Reactions]
* Phosphoenolpyruvate <=> 3-Phosphonopyruvate (R00661, EC 5.4.2.9). Catalysed by phosphoenolpyruvate phosphomutase: Acav_2122.
* 3-Phosphonopyruvate => Phosphonoacetaldehyde. 3-Phosphonopyruvate <=> Phosphonoacetaldehyde + CO2 (R04053, EC 4.1.1.82). Catalysed by phosphonopyruvate decarboxylase: Acav_2123.
* Phosphonoacetaldehyde => Phosphonoacetate. Phosphonoacetaldehyde + NAD+ + H2O <=> Phosphonoacetate + NADH + H+ (R04251, EC 1.2.1.-). Catalysed by phosphonoacetaldehyde dehydrogenase: Acav_2127.
